Entner-Doudoroff pathway in Aurantiacibacter spongiae

Class: Carbohydrate metabolism. Proteins placed by automatic annotation (unreviewed entries).

Member: phosphogluconate dehydratase (EC 4.2.1.12). Genes: edd (EG799_10110, A0A3N5DRY2)
  6-phospho-D-gluconate = 2-dehydro-3-deoxy-6-phospho-D-gluconate + H2O [RHEA:17277]
